L-valine biosynthesis in Candidatus Nitrosotenuis uzonensis

Class: Amino-acid biosynthesis. Proteins placed by automatic annotation (unreviewed entries).

Sub-pathway: L-valine from pyruvate
Step 1 of 4: acetolactate synthase (EC 2.2.1.6). Genes: ilvI (NITUZ_30528, V6ATC3), ilvH (NITUZ_30527, V6ATR9)
  2 pyruvate + H(+) = (2S)-2-acetolactate + CO2 [RHEA:25249]
Step 2 of 4: ketol-acid reductoisomerase (NADP(+)) (EC 1.1.1.86); ketol-acid reductoisomerase [NAD(P)(+)] (EC 1.1.1.383); ketol-acid reductoisomerase (NAD(+)) (EC 1.1.1.382). Genes: ilvC (NITUZ_30447, V6ATA7)
  (2R)-2,3-dihydroxy-3-methylbutanoate + NADP(+) = (2S)-2-acetolactate + NADPH + H(+) [RHEA:22068]
  (2R,3R)-2,3-dihydroxy-3-methylpentanoate + NADP(+) = (S)-2-ethyl-2-hydroxy-3-oxobutanoate + NADPH + H(+) [RHEA:13493]
  (2R)-2,3-dihydroxy-3-methylbutanoate + NAD(+) = (2S)-2-acetolactate + NADH + H(+) [RHEA:30627]
Step 3 of 4: dihydroxy-acid dehydratase (EC 4.2.1.9). Genes: ilvD (NITUZ_30372, V6AT43)
  (2R)-2,3-dihydroxy-3-methylbutanoate = 3-methyl-2-oxobutanoate + H2O [RHEA:24809]
  (2R,3R)-2,3-dihydroxy-3-methylpentanoate = (S)-3-methyl-2-oxopentanoate + H2O [RHEA:27694]
Step 4 of 4: branched-chain-amino-acid transaminase (EC 2.6.1.42). Genes: ilvE (NITUZ_140068, V6ARD9)
  L-valine + 2-oxoglutarate = 3-methyl-2-oxobutanoate + L-glutamate [RHEA:24813]
  L-leucine + 2-oxoglutarate = 4-methyl-2-oxopentanoate + L-glutamate [RHEA:18321]
  L-isoleucine + 2-oxoglutarate = (S)-3-methyl-2-oxopentanoate + L-glutamate [RHEA:24801]
Step 4 of 4: branched-chain-amino-acid transaminase (EC 2.6.1.42). Genes: ilvE (NITUZ_140212, V6AR91)
  L-valine + 2-oxoglutarate = 3-methyl-2-oxobutanoate + L-glutamate [RHEA:24813]
  L-isoleucine + 2-oxoglutarate = (S)-3-methyl-2-oxopentanoate + L-glutamate [RHEA:24801]
  L-leucine + 2-oxoglutarate = 4-methyl-2-oxopentanoate + L-glutamate [RHEA:18321]
